Phosphatidylglycerol biosynthesis in Sodalis glossinidius str. 'morsitans'

Class: Phospholipid metabolism. Proteins placed by automatic annotation (unreviewed entries).

Sub-pathway: phosphatidylglycerol from CDP-diacylglycerol
Step 2 of 2: phosphatidylglycerophosphatase (EC 3.1.3.27). Genes: SG0655 (Q2NV95)
  a 1,2-diacyl-sn-glycero-3-phospho-(1'-sn-glycero-3'-phosphate) + H2O = a 1,2-diacyl-sn-glycero-3-phospho-(1'-sn-glycerol) + phosphate [RHEA:33751]
